Pathway: Tryptophan metabolism - Deinococcus actinosclerus
KEGG pathway dab00380
Organism: Deinococcus actinosclerus (Prokaryotes > Bacteria > Deinococcota > Deinococcus)
Derived from the reference map by orthology, which does not show that the pathway is active here.
Class: Metabolism > Amino acid metabolism

Reactions:
* L-Formylkynurenine => L-Kynurenine. L-Formylkynurenine + H2O <=> Formate + L-Kynurenine (R01959, EC 3.5.1.9). Catalysed by arylformamidase: AUC44_05460.
* 3-Hydroxyanthranilate => Cinnavalininate. 2 3-Hydroxyanthranilate + 4 Oxygen <=> Cinnavalininate + 2 Superoxide + 2 Hydrogen peroxide + 2 H+ (R02670, EC 1.11.1.6). Catalysed by catalase: AUC44_03675.
* Indole-3-acetaldehyde => Indole-3-acetate. Indole-3-acetaldehyde + NAD+ + H2O <=> Indole-3-acetate + NADH + H+ (R02678, EC 1.2.1.3). Catalysed by aldehyde dehydrogenase (NAD+): AUC44_14275.
* (Indol-3-yl)acetamide => Indole-3-acetate. (Indol-3-yl)acetamide + H2O <=> Indole-3-acetate + Ammonia (R03096, EC 3.5.1.4). Catalysed by amidase: AUC44_08025.
* Formylanthranilate => Anthranilate. Formylanthranilate + H2O <=> Formate + Anthranilate (R00988, EC 3.5.1.9). Catalysed by arylformamidase: AUC44_05460.
* 2-Oxoadipate => Glutaryl-CoA. 2-Oxoadipate + CoA + NAD+ <=> Glutaryl-CoA + CO2 + NADH + H+ (R01933, EC 1.2.1.-). Catalysed by dihydrolipoyl dehydrogenase: AUC44_14960, AUC44_15135; 2-oxoglutarate dehydrogenase E2 component (dihydrolipoamide succinyltransferase): AUC44_14445.
* Glutaryl-CoA => Crotonoyl-CoA. Glutaryl-CoA + Electron-transferring flavoprotein <=> Crotonoyl-CoA + Reduced electron-transferring flavoprotein + CO2 (R02488, EC 1.3.8.6). Catalysed by glutaryl-CoA dehydrogenase: AUC44_07210.
* Acetoacetyl-CoA => Acetyl-CoA. 2 Acetyl-CoA <=> CoA + Acetoacetyl-CoA (R00238, EC 2.3.1.9). Catalysed by acetyl-CoA C-acetyltransferase: AUC44_04045, AUC44_09365.
* 5-Hydroxy-N-formylkynurenine => 5-Hydroxykynurenine. 5-Hydroxy-N-formylkynurenine + H2O <=> 5-Hydroxykynurenine + Formate (R04911, EC 3.5.1.9). Catalysed by arylformamidase: AUC44_05460.
* 5-Hydroxyindoleacetaldehyde => 5-Hydroxyindoleacetate. 5-Hydroxyindoleacetaldehyde + NAD+ + H2O <=> 5-Hydroxyindoleacetate + H+ + NADH (R04903, EC 1.2.1.3). Catalysed by aldehyde dehydrogenase (NAD+): AUC44_14275.
